Pentose phosphate pathway in Methanolinea sp.

Genome GCA_016699325.1 (Euryarchaeota); 1 of 8 orthologous groups present.

- RpiA, Ribose 5-phosphate isomerase A (COG0120; EC 5.3.1.6): IPI71_02475 (QQR71397.1, 239 aa)
  aldehydo-D-ribose 5-phosphate = D-ribulose 5-phosphate
Not found in this genome: Zwf (COG0364), Pgl (COG0363), Gnd (COG0362), Rpe (COG0036), RpiB (COG0698), TktA (COG0021), TalB (COG0176)
